AGORA2 Fructobacillus pseudoficulneus DSM 15468: Peptide metabolism
Organism: Fructobacillus pseudoficulneus DSM 15468
18 reactions and 2 genes.

1. Hydrolysis of L-alanyl-L-aspartate, EC 3.4.11.23
   L-alanyl-L-aspartate + H2O <-> L-alanine + L-aspartate  (cytosol)
   Genes: BLW39_RS02790 or BLW39_RS00540

2. Hydrolysis of L-alanyl-L-glutamine, EC 3.4.11.23
   L-alanyl-L-glutamine + H2O <-> L-alanine + L-glutamine  (cytosol)
   Genes: BLW39_RS02790 or BLW39_RS00540

3. Hydrolysis of L-alanyl-L-glutamate, EC 3.4.11.23
   L-alanyl-L-glutamate + H2O <-> L-alanine + L-glutamate  (cytosol)
   Genes: BLW39_RS02790 or BLW39_RS00540

4. Hydrolysis of L-alanylglycine, EC 3.4.11.23
   L-alanylglycine + H2O <-> L-alanine + Glycine  (cytosol)
   Genes: BLW39_RS02790 or BLW39_RS00540

5. Hydrolysis of L-alanyl-L-histidine, EC 3.4.11.23
   L-alanyl-L-histidine + H2O <-> L-alanine + L-histidine  (cytosol)
   Genes: BLW39_RS02790 or BLW39_RS00540

6. Hydrolysis of L-alanyl-L-leucine, EC 3.4.11.23
   L-alanyl-L-leucine + H2O <-> L-alanine + L-leucine  (cytosol)
   Genes: BLW39_RS02790 or BLW39_RS00540

7. Hydrolysis of L-alanyl-L-threonine, EC 3.4.11.23
   L-alanyl-L-threonine + H2O <-> L-alanine + L-threonine  (cytosol)
   Genes: BLW39_RS02790 or BLW39_RS00540

8. Hydrolysis of L-methionyl-L-alanine, EC 3.4.11.23
   H2O + L-methionyl-L-alanine <-> L-alanine + L-methionine  (cytosol)
   Genes: BLW39_RS02790 or BLW39_RS00540

9. Hydrolysis of Glycyl-L-methionine, EC 3.4.11.23
   Glycyl-L-methionine + H2O <-> Glycine + L-methionine  (cytosol)
   Genes: BLW39_RS02790 or BLW39_RS00540

10. Hydrolysis of Glycyl-L-asparagine, EC 3.4.11.23
   Glycyl-L-asparagine + H2O <-> L-asparagine + Glycine  (cytosol)
   Genes: BLW39_RS02790 or BLW39_RS00540

11. Hydrolysis of Glycyl-L-aspartate, EC 3.4.11.23
   Glycyl-L-aspartate + H2O <-> L-aspartate + Glycine  (cytosol)
   Genes: BLW39_RS02790 or BLW39_RS00540

12. Hydrolysis of Glycyl-L-glutamine, EC 3.4.11.23
   Glycyl-L-glutamine + H2O <-> L-glutamine + Glycine  (cytosol)
   Genes: BLW39_RS02790 or BLW39_RS00540

13. Hydrolysis of Glycyl-L-glutamate, EC 3.4.11.23
   Glycyl-L-glutamate + H2O <-> L-glutamate + Glycine  (cytosol)
   Genes: BLW39_RS02790 or BLW39_RS00540

14. Hydrolysis of Glycylleucine, EC 3.4.11.2
   Glycylleucine + H2O <-> Glycine + L-leucine  (cytosol)
   Genes: BLW39_RS02790 or BLW39_RS00540

15. Hydrolysis of Glycylphenylalanine, EC 3.4.11.2
   Glycylphenylalanine + H2O <-> Glycine + L-phenylalanine  (cytosol)
   Genes: BLW39_RS02790 or BLW39_RS00540

16. Hydrolysis of Prolylglycine, EC 3.4.13.18
   Glycylproline + H2O <-> Glycine + L-proline  (cytosol)
   Genes: BLW39_RS02790 or BLW39_RS00540

17. Hydrolysis of Glycyl-L-tyrosine, EC 3.4.11.23
   Glycyl-L-tyrosine + H2O <-> Glycine + L-tyrosine  (cytosol)
   Genes: BLW39_RS02790 or BLW39_RS00540

18. Gly-Cys aminopeptidase
   Gly-Cys + H2O -> L-cysteine + Glycine  (cytosol)
   Genes: BLW39_RS02790 or BLW39_RS00540